Glycine and Serine Metabolism in Brachybacterium faecium DSM 4810
Subsystem of EMBL GEMs Brachybacterium faecium DSM 4810, a genome-scale metabolic model of Brachybacterium faecium DSM 4810. It holds 12 reactions and 12 genes.
The model file names no subsystems; reactions are grouped by the subsystem or pathway that their identifiers have in BiGG, VMH, KEGG or MetaCyc, so a group may be only a fragment of its pathway.

1. D-serine dehydrogenase
   NADP+ + D-Serine <-> 2-Aminomalonate semialdehyde + H+ + NADPH  (cytosol)
   Genes: YP_003154420.1

2. L-serine dehydrogenase, EC 1.1.1.276
   NADP+ + L-Serine <-> 2-Aminomalonate semialdehyde + H+ + NADPH  (cytosol)
   Genes: YP_003154420.1

3. Glycerate kinase, EC 2.7.1.31
   ATP + (R)-Glycerate -> D-Glycerate 2-phosphate + ADP + H+  (cytosol)
   Genes: YP_003154258.1 or YP_003155432.1

4. Phosphoglycerate dehydrogenase, EC 1.1.1.95
   3-Phospho-D-glycerate + NAD+ -> 3-Phosphohydroxypyruvate + H+ + NADH  (cytosol)
   Genes: YP_003155284.1

5. Phosphoserine transaminase, EC 2.6.1.52
   3-Phosphohydroxypyruvate + L-Glutamate -> 2-Oxoglutarate + O-Phospho-L-serine  (cytosol)
   Genes: YP_003154783.1

6. Phosphoserine phosphatase (L-serine), EC 3.1.3.3
   H2O + O-Phospho-L-serine -> Phosphate + L-Serine  (cytosol)
   Genes: YP_003155006.1 or YP_003155280.1

7. Glycine hydroxymethyltransferase, reversible, EC 2.1.2.1
   L-Serine + 5,6,7,8-Tetrahydrofolate <-> Glycine + H2O + 5,10-Methylenetetrahydrofolate  (cytosol)
   Genes: YP_003155534.1

8. Glycine C-acetyltransferase, EC 2.3.1.37
   Acetyl-CoA + Glycine <-> L-2-Amino-3-oxobutanoate + CoA  (cytosol)
   Genes: YP_003153745.1

9. L-serine deaminase, EC 4.3.1.19
   L-Serine -> Ammonium + Pyruvate  (cytosol)
   Genes: YP_003154692.1

10. Sarcosine oxidase, EC 1.5.3.1
   H2O + O2 + Sarcosine -> Formaldehyde + Glycine + Hydrogen peroxide  (cytosol)
   Genes: YP_003156510.1

11. D-serine deaminase, EC 4.3.1.18
   D-Serine -> Ammonium + Pyruvate  (cytosol)
   Genes: YP_003154692.1

12. L-threonine dehydrogenase, EC 1.1.1.103
   NAD+ + L-Threonine -> L-2-Amino-3-oxobutanoate + H+ + NADH  (cytosol)
   Genes: YP_003153744.1